NAD(+) biosynthesis in Aliigemmobacter aestuarii

Class: Cofactor biosynthesis. Proteins placed by automatic annotation (unreviewed entries).

Sub-pathway: nicotinate D-ribonucleotide from nicotinate
Step 1 of 1: nicotinate phosphoribosyltransferase (EC 6.3.4.21). Genes: pncB (E7811_08600, A0A4S3MVV7)
  5-phospho-alpha-D-ribose 1-diphosphate + nicotinate + ATP + H2O = nicotinate beta-D-ribonucleotide + ADP + phosphate + diphosphate [RHEA:36163]

Sub-pathway: deamido-NAD(+) from nicotinate D-ribonucleotide
Step 1 of 1: nicotinate-nucleotide adenylyltransferase (EC 2.7.7.18). Genes: nadD (E7811_04910, A0A4S3MTD6)
  nicotinate beta-D-ribonucleotide + ATP + H(+) = deamido-NAD(+) + diphosphate [RHEA:22860]

Sub-pathway: NAD(+) from deamido-NAD(+) (L-Gln route)
Step 1 of 1: NAD(+) synthase (glutamine-hydrolyzing) (EC 6.3.5.1). Genes: nadE (E7811_16145, A0A4S3MJ53)
  deamido-NAD(+) + L-glutamine + ATP + H2O = L-glutamate + AMP + diphosphate + NAD(+) + H(+) [RHEA:24384]

Sub-pathway: quinolinate from L-kynurenine
Step 2 of 3: kynureninase (EC 3.7.1.3). Genes: kynU (E7811_11565, A0A4S3MMP4)
  3-hydroxy-L-kynurenine + H2O = 3-hydroxyanthranilate + L-alanine + H(+) [RHEA:25143]
  L-kynurenine + H2O = anthranilate + L-alanine + H(+) [RHEA:16813]
